Organism: Beta vulgaris
Source: MapMan bin assignment (PLAZA 5.0)

Doa10 E3 ligase complex (3):
EL10Ac3g05476, EL10Ac7g16497, EL10Ac9g22322

MapMan bin: Protein homeostasis > ubiquitin-proteasome system > N-degron pathways > Ac/N-degron pathway
Identifier: 19.2.1.1
Parent bin: Protein homeostasis > ubiquitin-proteasome system > N-degron pathways
Child terms with annotated genes: Protein homeostasis > ubiquitin-proteasome system > N-degron pathways > Ac/N-degron pathway > Doa10 E3 ubiquitin ligase complex (3)
